Organism: Kribbella kalugense. Proteins placed by automatic annotation (unreviewed entries).

Sub-pathway: (S)-allantoin from urate
Step 1 of 3: factor independent urate hydroxylase (EC 1.7.3.3). Genes: EV650_5057 (A0A4R7ZKZ9)
  urate + O2 + H2O = 5-hydroxyisourate + H2O2 [RHEA:21368]

Not placed at a step:
Other members. Genes: EV650_5064 (A0A4R7ZMH4)

Pathway: urate degradation (purine metabolism) in Kribbella kalugense.
